Glycosylphosphatidylinositol-anchor biosynthesis in Loxia leucoptera

Class: Glycolipid biosynthesis. Proteins placed by automatic annotation (unreviewed entries).

Member: phosphatidylinositol N-acetylglucosaminyltransferase (EC 2.4.1.198). Genes: Piga (LOXLEU_R03522, A0A7K9H4Z7)
  a 1,2-diacyl-sn-glycero-3-phospho-(1D-myo-inositol) + UDP-N-acetyl-alpha-D-glucosamine = a 6-(N-acetyl-alpha-D-glucosaminyl)-1-(1,2-diacyl-sn-glycero-3-phospho)-1D-myo-inositol + UDP + H(+) [RHEA:14789]
Other members. Genes: Pign (LOXLEU_R14352, A0A7K9G8S9), Pigx (LOXLEU_R04563, A0A7K9G9W4), Pigw (LOXLEU_R01705, A0A7K9GAQ1), Pigv (LOXLEU_R09481, A0A7K9GAV2), Pigc (LOXLEU_R13289, A0A7K9GBB0), Pigs (LOXLEU_R13583, A0A7K9GFW2), Pigg (LOXLEU_R04399, A0A7K9GLX5), Pigh (LOXLEU_R12074, A0A7K9GMQ3), Pigk (LOXLEU_R13617, A0A7K9GQD7), Pigf (LOXLEU_R09012, A0A7K9GW36), Pigu (LOXLEU_R02191, A0A7K9GXC7), Pigo (LOXLEU_R13064, A0A7K9H5D3), Pigl (LOXLEU_R06097, A0A7K9H5V3)
